EMBL GEMs Campylobacter volucris LMG 24379: Folate biosynthesis
Organism: Campylobacter volucris LMG 24379
3 reactions and 2 genes.
The model file names no subsystems; reactions are grouped by the subsystem or pathway that their identifiers have in BiGG, VMH, KEGG or MetaCyc, so a group may be only a fragment of its pathway.

1. Dihydroneopterin aldolase (DHNPA_1)
   Dihydroneopterin → Glycolaldehyde + 2 Amino 4 hydroxy 6 hydroxymethyl 7 8 dihydropteridine  (cytosol)

2. Dihydropteroate synthase (DHPS)
   4-Aminobenzoate + 2 Amino 4 hydroxy 6 hydroxymethyl 7 8 dihydropteridine → Dihydropteroate + H2O  (cytosol)
   Genes: folP [WP_039665439_1]

3. PABB, EC 2.6.1.85
   Chorismate + Ammonium → 4-amino-4-deoxychorismate + H2O  (cytosol)
   Genes: CVOLT_RS04865 [WP_039665699_1]

Genes: folP, CVOLT_RS04865